Organism: Glycine max
Source: MapMan bin assignment (MapMan store resource 533)

Genes assigned to this bin (2):
- LOC100779210 (acetolactate synthase small subunit 2, chloroplastic)
- LOC100810297 (acetolactate synthase small subunit 2, chloroplastic)

MapMan bin: Amino acid metabolism > aspartate group amino acid biosynthesis > aspartate-derived amino acids > isoleucine > acetolactate synthase complex > regulatory subunit
Identifier: 4.2.2.8.3.2
Parent bin: Amino acid metabolism > aspartate group amino acid biosynthesis > aspartate-derived amino acids > isoleucine > acetolactate synthase complex
